Pathway: Phenylalanine metabolism - Robbsia andropogonis
KEGG pathway rand00360
Organism: Robbsia andropogonis (Prokaryotes > Bacteria > Betaproteobacteria > Robbsia)
The steps and any description are KEGG's general ones. This genome's genes are matched to them by orthology.
Only part of this genome's gene assignments is listed here.
Class: Metabolism > Amino acid metabolism

## Reactions
- 4-Hydroxy-2-oxopentanoate => Acetaldehyde. Acetaldehyde + Pyruvate <=> 4-Hydroxy-2-oxopentanoate (R00750, EC 4.1.3.39). Catalysed by 4-hydroxy 2-oxovalerate aldolase: dmpG (ACQUFY_19735).
- Acetaldehyde <=> Acetyl-CoA. Acetaldehyde + CoA + NAD+ <=> Acetyl-CoA + NADH + H+ (R00228, EC 1.2.1.10). Catalysed by acetaldehyde dehydrogenase: ACQUFY_19730.
- Phenylpyruvate <=> L-Phenylalanine. L-Phenylalanine + 2-Oxoglutarate <=> Phenylpyruvate + L-Glutamate (R00694, EC 2.6.1.57, 2.6.1.9). Catalysed by histidinol-phosphate aminotransferase: hisC (ACQUFY_06165); aromatic-amino-acid transaminase: ACQUFY_15195.
- L-Phenylalanine => 2-Phenylacetamide. L-Phenylalanine + Oxygen <=> 2-Phenylacetamide + CO2 (R00698, EC 1.11.1.21). Catalysed by catalase-peroxidase: katG (ACQUFY_24560).
